Target: Tmem130
Organism: Rattus norvegicus (translated from human by orthology)
Evidence: text mining, prediction, high-throughput screens or automatic expansion of pathway diagrams; not curated as such by hand
Identifier: F1LMW0

Text-mined or predicted regulation:
Transcription factors without a cited paper, each regulates transcription of Tmem130: A0A8I5ZMQ8, Egr1, Esr1, Fos, Foxa1, Tfap2c [PAZAR, DoRothEA confidence D]; Ebf1 [ENCODE-proximal]